Pyridoxal 5'-phosphate biosynthesis in Komagataella pastoris

Class: Cofactor biosynthesis. Proteins placed by automatic annotation (unreviewed entries).

Member: pyridoxal 5'-phosphate synthase (glutamine hydrolyzing) (EC 4.3.3.6). Genes: SNZ2 (ATY40_BA7500663, A0A1B2J619)
  aldehydo-D-ribose 5-phosphate + D-glyceraldehyde 3-phosphate + L-glutamine = pyridoxal 5'-phosphate + L-glutamate + phosphate + 3 H2O + H(+) [RHEA:31507]
